Protoporphyrin-IX biosynthesis in Planococcus halotolerans

Class: Porphyrin-containing compound metabolism. Proteins placed by automatic annotation (unreviewed entries).

Sub-pathway: 5-aminolevulinate from L-glutamyl-tRNA(Glu)
Step 1 of 2: glutamyl-tRNA reductase (EC 1.2.1.70). Genes: hemA (DP120_10880, A0A365KTL8)
  (S)-4-amino-5-oxopentanoate + tRNA(Glu) + NADP(+) = L-glutamyl-tRNA(Glu) + NADPH + H(+) [RHEA:12344]
Step 2 of 2: glutamate-1-semialdehyde 2,1-aminomutase (EC 5.4.3.8). Genes: hemL (DP120_17810, A0A365KJ24), hemL (DP120_10905, A0A365KU51)
  (S)-4-amino-5-oxopentanoate = 5-aminolevulinate [RHEA:14265]

Sub-pathway: coproporphyrinogen-III from 5-aminolevulinate
Step 1 of 4: porphobilinogen synthase (EC 4.2.1.24). Genes: DP120_10900 (A0A365KTM6)
  2 5-aminolevulinate = porphobilinogen + 2 H2O + H(+) [RHEA:24064]
Step 3 of 4: uroporphyrinogen-III synthase (EC 4.2.1.75). Genes: DP120_10895 (A0A365KTM8)
  hydroxymethylbilane = uroporphyrinogen III + H2O [RHEA:18965]
Step 4 of 4: uroporphyrinogen decarboxylase (EC 4.1.1.37). Genes: hemE (DP120_15165, A0A365KNT1)
  uroporphyrinogen III + 4 H(+) = coproporphyrinogen III + 4 CO2 [RHEA:19865]
